UDP-alpha-D-glucuronate biosynthesis in Modicisalibacter muralis

Class: Nucleotide-sugar biosynthesis. Proteins placed by automatic annotation (unreviewed entries).

Sub-pathway: UDP-alpha-D-glucuronate from UDP-alpha-D-glucose
Step 1 of 1: UDP-glucose 6-dehydrogenase (EC 1.1.1.22). Genes: SAMN05661010_00124 (A0A1G9EUU2), SAMN05661010_00687 (A0A1G9GFN7), SAMN05661010_00819 (A0A1G9GSQ0)
  UDP-alpha-D-glucose + 2 NAD(+) + H2O = UDP-alpha-D-glucuronate + 2 NADH + 3 H(+) [RHEA:23596]
